Ribosome 30S subunit in Paeniglutamicibacter Y32M11

Genome GCF_019285735.1 (Actinomycetota); 20 of 21 orthologous groups present.

- RpsA, Ribosomal protein S1 (COG0539): KUF55_RS07375 (WP_132364981.1, 488 aa)
- RpsB, Ribosomal protein S2 (COG0052): KUF55_RS04700 (WP_132361677.1, 303 aa)
- RpsC, Ribosomal protein S3 (COG0092): KUF55_RS12310 (WP_132358672.1, 276 aa)
- RpsD, Ribosomal protein S4 or related protein (COG0522): KUF55_RS08360 (WP_132363673.1, 208 aa)
- RpsE, Ribosomal protein S5 (COG0098): KUF55_RS12255 (WP_132358654.1, 235 aa)
- RpsF, Ribosomal protein S6 (COG0360): KUF55_RS18200 (WP_068732441.1, 101 aa)
- RpsG, Ribosomal protein S7 (COG0049): KUF55_RS12365 (WP_132358694.1, 156 aa)
- RpsH, Ribosomal protein S8 (COG0096): KUF55_RS12270 (WP_007271041.1, 132 aa)
- RpsI, Ribosomal protein S9 (COG0103): KUF55_RS12180 (WP_168151223.1, 166 aa)
- RpsJ, Ribosomal protein S10 (COG0051): KUF55_RS12345 (WP_003803825.1, 102 aa)
- RpsK, Ribosomal protein S11 (COG0100): KUF55_RS12210 (WP_132358640.1, 133 aa)
- RpsL, Ribosomal protein S12 (COG0048): KUF55_RS12370 (WP_068731493.1, 124 aa)
- RpsM, Ribosomal protein S13 (COG0099): KUF55_RS12215 (WP_132358642.1, 124 aa)
- RpsN, Ribosomal protein S14 (COG0199): KUF55_RS13825 (WP_132359221.1, 101 aa)
- RpsO, Ribosomal protein S15P/S13E (COG0184): KUF55_RS05020 (WP_132361571.1, 89 aa)
- RpsP, Ribosomal protein S16 (COG0228): KUF55_RS10110 (WP_132357900.1, 135 aa)
- RpsQ, Ribosomal protein S17 (COG0186): KUF55_RS12295 (WP_113762234.1, 95 aa)
- RpsR, Ribosomal protein S18 (COG0238): KUF55_RS18190 (WP_007269381.1, 79 aa)
- RpsS, Ribosomal protein S19 (COG0185): KUF55_RS12320 (WP_068731512.1, 93 aa)
- RpsT, Ribosomal protein S20 (COG0268): KUF55_RS08565 (WP_132363743.1, 86 aa)
Not found in this genome: RpsU (COG0828)
